# Thiamine metabolism - Borrelia turcica
KEGG pathway btur00730
Organism: Borrelia turcica (Prokaryotes > Bacteria > Spirochaetota > Borrelia)
Derived from the reference map by orthology, which does not show that the pathway is active here.
Class: Metabolism > Metabolism of cofactors and vitamins

Reactions:
Thiamin monophosphate => Thiamine. Thiamin monophosphate + H2O <=> Thiamine + Orthophosphate (R02135, EC 3.1.3.100). Catalysed by ribosome biogenesis GTPase / thiamine phosphate phosphatase: rsgA (DB313_00510).
Thiamin diphosphate => Thiamin monophosphate. Thiamin diphosphate + H2O <=> Thiamin monophosphate + Orthophosphate (R00615, EC 3.6.1.-). Catalysed by ribosome biogenesis GTPase / thiamine phosphate phosphatase: rsgA.
Thiamin diphosphate => Thiamin triphosphate. Thiamin diphosphate + ADP <=> Thiamin triphosphate + AMP (R11319, EC 2.7.4.3). Catalysed by adenylate kinase: DB313_02130.
